XMP biosynthesis via de novo pathway in Pseudobdellovibrio exovorus JSS

Class: Purine metabolism. Proteins placed by automatic annotation (unreviewed entries).

Sub-pathway: XMP from IMP
Step 1 of 1: IMP dehydrogenase (EC 1.1.1.205). Genes: guaB (A11Q_1288, M4VQT4)
  IMP + NAD(+) + H2O = XMP + NADH + H(+) [RHEA:11708]
